Hexose metabolism in Streptomyces caelestis

Class: Carbohydrate metabolism. Proteins placed by automatic annotation (unreviewed entries).

Member: aldose 1-epimerase (EC 5.1.3.3). Genes: ADK41_23870 (A0A0M9X772), ADK41_23935 (A0A0M9X774), HDA41_002475 (A0A7W9H377), HDA41_002493 (A0A7W9H3A0)
  alpha-D-glucose = beta-D-glucose [RHEA:10264]
